Protoheme biosynthesis in Carbonactinospora thermoautotrophica

Class: Porphyrin-containing compound metabolism. Proteins placed by automatic annotation (unreviewed entries).

Member: coproporphyrin ferrochelatase (EC 4.99.1.9). Genes: cpfC (LI90_2607, A0A132MR61)
  Fe-coproporphyrin III + 2 H(+) = coproporphyrin III + Fe(2+) [RHEA:49572]
